EMBL GEMs Mycoplasma bovis PG45: Inorganic Ion Transport and Metabolism
Organism: Mycoplasma bovis PG45
7 reactions and 3 genes.
The model file names no subsystems; reactions are grouped by the subsystem or pathway that their identifiers have in BiGG, VMH, KEGG or MetaCyc, so a group may be only a fragment of its pathway.

reaction | equation | compartment | EC | gene rule | PMID
Iron (II) transport via ABC system (periplasm) | ATP [cytosol] + H2O [cytosol] + Fe2+ [periplasm] => ADP [cytosol] + Fe2+ [cytosol] + H+ [cytosol] + Phosphate [cytosol] | several | - | obgE | -
Magnesium (Mg+2) transport in/out via proton antiport (periplasm) | 2 H+ [cytosol] + Magnesium [periplasm] <=> Magnesium [cytosol] + 2 H+ [periplasm] | several | - | - | -
Magnesium (Mg+2) ABC transporter (ubtake, periplasm) | ATP [cytosol] + H2O [cytosol] + Magnesium [periplasm] => ADP [cytosol] + H+ [cytosol] + Magnesium [cytosol] + Phosphate [cytosol] | several | 3.6.3.2 | mgtE or mgtA | -
Ammonia reversible transport (periplasm) | Ammonium [periplasm] <=> Ammonium [cytosol] | several | - | none (spontaneous) | -
Phosphate transport via ABC system (uptake, periplasm) | ATP [cytosol] + H2O [cytosol] + Phosphate [periplasm] => ADP [cytosol] + H+ [cytosol] + 2 Phosphate [cytosol] | several | 3.6.3.27 | - | -
Nickle (Ni+2) transport out via proton antiport (periplasm) | Nickel [cytosol] + H+ [periplasm] => H+ [cytosol] + Nickel [periplasm] | several | - | - | -
Nickel transport via ABC system (uptake, periplasm) | ATP [cytosol] + H2O [cytosol] + Nickel [periplasm] => ADP [cytosol] + H+ [cytosol] + Nickel [cytosol] + Phosphate [cytosol] | several | 3.6.3.24 | mgtA | -